L-phenylalanine biosynthesis in Streptococcus salivarius K12

Class: Amino-acid biosynthesis. Proteins placed by automatic annotation (unreviewed entries).

Sub-pathway: phenylpyruvate from prephenate
Step 1 of 1: prephenate dehydratase (EC 4.2.1.51). Genes: pheA (RSSL_01553, J7TQW4)
  prephenate + H(+) = 3-phenylpyruvate + CO2 + H2O [RHEA:21648]
